Glyoxylate and dicarboxylate metabolism - Paenibacillus elgii
KEGG pathway pelg00630
Organism: Paenibacillus elgii (Prokaryotes > Bacteria > Bacilli > Paenibacillus)
Derived from the reference map by orthology, which does not show that the pathway is active here.
Only part of this genome's gene assignments is listed here.
Class: Metabolism > Carbohydrate metabolism

## Glyoxylate cycle (module M00012, complete in this genome)
(1) Acetyl-CoA + Oxaloacetate <=> Citrate. Citrate + CoA <=> Acetyl-CoA + H2O + Oxaloacetate (R00351, EC 2.3.3.1, 2.3.3.5). Catalysed by citrate synthase: mmgD (ACJ7K1_08485); 2-methylcitrate synthase: citZ (ACJ7K1_08510).
(2) Citrate <=> cis-Aconitate. Citrate <=> cis-Aconitate + H2O (R01325, EC 4.2.1.3). Catalysed by aconitate hydratase A / 2-methylisocitrate dehydratase: acnA (ACJ7K1_28895).
(3) cis-Aconitate <=> Isocitrate. Isocitrate <=> cis-Aconitate + H2O (R01900, EC 4.2.1.3). Catalysed by aconitate hydratase A / 2-methylisocitrate dehydratase: acnA.
(4) Isocitrate => Glyoxylate. Isocitrate <=> Succinate + Glyoxylate (R00479, EC 4.1.3.1). Catalysed by isocitrate/methylisocitrate lyase: aceA (ACJ7K1_21620).
(5) Acetyl-CoA + Glyoxylate <=> (S)-Malate. (S)-Malate + CoA <=> Acetyl-CoA + H2O + Glyoxylate (R00472, EC 2.3.3.9). Catalysed by malate synthase: aceB (ACJ7K1_21615).
(6) (S)-Malate <=> Oxaloacetate. (S)-Malate + NAD+ <=> Oxaloacetate + NADH + H+ (R00342, EC 1.1.1.37). Catalysed by malate dehydrogenase: mdh (ACJ7K1_08520).

## Further reactions
- Acetyl-CoA => Acetoacetyl-CoA. 2 Acetyl-CoA <=> CoA + Acetoacetyl-CoA (R00238, EC 2.3.1.9). Catalysed by acetyl-CoA C-acetyltransferase: ACJ7K1_27320.
- Hydrogen peroxide => Oxygen. 2 Hydrogen peroxide <=> Oxygen + 2 H2O (R00009, EC 1.11.1.6). Catalysed by catalase: ACJ7K1_25785.
- Glycine => L-Serine. 5,10-Methylenetetrahydrofolate + Glycine + H2O <=> Tetrahydrofolate + L-Serine (R00945, EC 2.1.2.1). Catalysed by glycine hydroxymethyltransferase: glyA (ACJ7K1_07025), glyA (ACJ7K1_33140).
- Glycine => Ammonia. Glycine + Tetrahydrofolate + NAD+ <=> 5,10-Methylenetetrahydrofolate + Ammonia + CO2 + NADH + H+ (R01221, EC 1.4.1.27). Catalysed by glycine cleavage system P protein (glycine dehydrogenase) subunit 1: gcvPA (ACJ7K1_24470); dihydrolipoyl dehydrogenase: lpdA (ACJ7K1_01415), lpdA (ACJ7K1_12040), lpdA (ACJ7K1_22235); glycine cleavage system T protein (aminomethyltransferase): gcvT (ACJ7K1_24465); glycine cleavage system H protein: gcvH (ACJ7K1_24460), gcvH (ACJ7K1_27510).
- Oxalate => Formate. Oxalate <=> Formate + CO2 (R00522, EC 4.1.1.2). Catalysed by oxalate decarboxylase: ACJ7K1_12880.
- L-Glutamate => L-Glutamine. ATP + L-Glutamate + Ammonia <=> ADP + Orthophosphate + L-Glutamine (R00253, EC 6.3.1.2). Catalysed by glutamine synthetase: glnA (ACJ7K1_06480), glnA (ACJ7K1_14015).
- Acetate => Acetyl-CoA. ATP + Acetate + CoA <=> AMP + Diphosphate + Acetyl-CoA (R00235, EC 6.2.1.1). Catalysed by acetyl-CoA synthetase: acsA (ACJ7K1_07150), acsA (ACJ7K1_19535).
- 4-Hydroxy-2-oxoglutarate <=> Pyruvate + Glyoxylate (R00470, EC 4.1.3.42). Catalysed by 2-dehydro-3-deoxyphosphogluconate aldolase / (4S)-4-hydroxy-2-oxoglutarate aldolase: ACJ7K1_28750.
- N-Formylderivatives => Formate. 10-Formyltetrahydrofolate + H2O <=> Formate + Tetrahydrofolate (R00944, EC 3.5.1.10). Catalysed by formyltetrahydrofolate deformylase: purU (ACJ7K1_28360).
- N-Formylderivatives => Formate. L-Formylkynurenine + H2O <=> Formate + L-Kynurenine (R01959, EC 3.5.1.9). Catalysed by arylformamidase: kynB (ACJ7K1_10275).

## Modules complete in this genome
- Glyoxylate cycle (M00012)
